L-tryptophan biosynthesis in Metarhizium guizhouense ARSEF 977

Class: Amino-acid biosynthesis. Proteins placed by automatic annotation (unreviewed entries).

Sub-pathway: L-tryptophan from chorismate
Step 4 of 5: indole-3-glycerol-phosphate synthase (EC 4.1.1.48); phosphoribosylanthranilate isomerase (EC 5.3.1.24); anthranilate synthase (EC 4.1.3.27). Genes: MGU_03949 (A0A0B4I7P7)
  1-(2-carboxyphenylamino)-1-deoxy-D-ribulose 5-phosphate + H(+) = (1S,2R)-1-C-(indol-3-yl)glycerol 3-phosphate + CO2 + H2O [RHEA:23476]
  N-(5-phospho-beta-D-ribosyl)anthranilate = 1-(2-carboxyphenylamino)-1-deoxy-D-ribulose 5-phosphate [RHEA:21540]
  chorismate + L-glutamine = anthranilate + pyruvate + L-glutamate + H(+) [RHEA:21732]
Step 5 of 5: tryptophan synthase (EC 4.2.1.20). Genes: MGU_04126 (A0A0B4H107)
  (1S,2R)-1-C-(indol-3-yl)glycerol 3-phosphate + L-serine = D-glyceraldehyde 3-phosphate + L-tryptophan + H2O [RHEA:10532]
